# Multi-process regulation > RAM (Regulation of Ace2 and Morphogenesis) signalling > NDR-activator component (MOB1/2)

Organism: Carica papaya
Source: MapMan bin assignment (PLAZA 5.0)

Genes assigned to this bin (2):
- Cpa.g.sc280.3
- Cpa.g.sc24.58

Identifier: 27.12.2
Parent bin: Multi-process regulation > RAM (Regulation of Ace2 and Morphogenesis) signalling
